Reactions with no subsystem in [Clostridium] spiroforme (metagenomic species pangenome msp_0883) (part 2 of 3)
Subsystem of Gut microbiome atlas model msp_0883, a genome-scale metabolic model of [Clostridium] spiroforme (metagenomic species pangenome msp_0883). It holds 517 reactions.

- CoA + Myristoyl-ACP <-> Myristoyl-CoA + ACP in the cytosol. tetradecanoyl-ACP:[acyl-carrier-protein] transferase (EC 2.3.1.1), no gene assigned.
- Glycerol-3-phosphate + Myristoyl-CoA -> CoA + 1-tetradecanoyl-sn-glycerol 3-phosphate in the cytosol. myristoyl-glycerol-3-phosphate O-acyltransferase (EC 2.3.1.15), no gene assigned.
- Myristoyl-ACP + 1-tetradecanoyl-sn-glycerol 3-phosphate -> ACP + 1,2-ditetradecanoyl-sn-glycerol 3-phosphate in the cytosol. 1-tetradecanoyl-sn-glycerol 3-phosphate O-acyltransferase (n-C14:0) (EC 2.3.1.51), no gene assigned.
- Tetradecenoyl-ACP + 1-tetradec-7-enoyl-sn-glycerol 3-phosphate <-> ACP + 1,2-ditetradec-7-enoyl-sn-glycerol 3-phosphate in the cytosol. 1-tetradec-7-enoyl-sn-glycerol 3-phosphate O-acyltransferase (n-C14:1) (EC 2.3.1.51), no gene assigned.
- Octadecenoyl-ACP + 1-octadec-11-enoyl-sn-glycerol 3-phosphate <-> ACP + 1,2-dioctadec-11-enoyl-sn-glycerol 3-phosphate in the cytosol. 1-octadec-7-enoyl-sn-glycerol 3-phosphate O-acyltransferase (n-C18:1) (EC 2.3.1.51), no gene assigned.
- Glycerol-3-phosphate + Tetradecenoyl-ACP <-> ACP + 1-tetradec-7-enoyl-sn-glycerol 3-phosphate in the cytosol. glycerol-3-phosphate acyltransferase (C14:1) (EC 2.3.1.15), no gene assigned.
- Glycerol-3-phosphate + Octadecenoyl-ACP <-> ACP + 1-octadec-11-enoyl-sn-glycerol 3-phosphate in the cytosol. glycerol-3-phosphate acyltransferase (C18:1) (EC 2.3.1.15), no gene assigned.
- 6 NADPH + 9 H+ + 3 Malonyl-acyl-carrierprotein- + Iso-C7:0 ACP <-> 3 H2O + 6 NADP + 3 CO2 + 3 ACP + Iso-C13:0 ACP in the cytosol. b-ketoacyl synthetase (Iso-C13:0) (EC 2.3.1.41), no gene assigned.
- 8 NADPH + 12 H+ + 4 Malonyl-acyl-carrierprotein- + Iso-C6:0 ACP <-> 4 H2O + 8 NADP + 4 CO2 + 4 ACP + Iso-C14:0 ACP in the cytosol. b-ketoacyl synthetase (Iso-C14:0) (EC 2.3.1.41), no gene assigned.
- 8 NADPH + 12 H+ + 4 Malonyl-acyl-carrierprotein- + Iso-C7:0 ACP <-> 4 H2O + 8 NADP + 4 CO2 + 4 ACP + iso-C15:0 ACP in the cytosol. b-ketoacyl synthetase (Iso-C15:0) (EC 2.3.1.41), no gene assigned.
- 10 NADPH + 15 H+ + 5 Malonyl-acyl-carrierprotein- + Fatty Acid (n-C5:0 ACP) <-> 5 H2O + 10 NADP + 5 CO2 + 5 ACP + pentadecanoyl-ACP (n-C15:0ACP) in the cytosol. b-ketoacyl synthetase (C15:0) (EC 2.3.1.41), no gene assigned.
- 10 NADPH + 15 H+ + 5 Malonyl-acyl-carrierprotein- + Iso-C6:0 ACP <-> 5 H2O + 10 NADP + 5 CO2 + 5 ACP + Iso-C16:0 ACP in the cytosol. b-ketoacyl synthetase (Iso-C16:0) (EC 2.3.1.41), no gene assigned.
- 10 NADPH + 15 H+ + 5 Malonyl-acyl-carrierprotein- + Iso-C7:0 ACP <-> 5 H2O + 10 NADP + 5 CO2 + 5 ACP + Iso-C17:0 ACP in the cytosol. b-ketoacyl synthetase (Iso-C17:0) (EC 2.3.1.41), no gene assigned.
- 12 NADPH + 18 H+ + 6 Malonyl-acyl-carrierprotein- + Fatty Acid (n-C5:0 ACP) <-> 6 H2O + 12 NADP + 6 CO2 + 6 ACP + heptadecanoyl-ACP (n-C17:0ACP) in the cytosol. b-ketoacyl synthetase (C17:0) (EC 2.3.1.41), no gene assigned.
- H2O + 1-octadec-11-enoyl-sn-glycerol 3-phosphate -> H+ + Glycerol-3-phosphate + octadecenoate in the cytosol. Lysophospholipase L1 (2-acylglycerophosphotidate, n-C18:1) (periplasm) (EC 3.1.1.5), no gene assigned.
- Glycerol-3-phosphate + Myristoyl-ACP -> ACP + 1-tetradecanoyl-sn-glycerol 3-phosphate in the cytosol. glycerol-3-phosphate acyltransferase (C14:0) (EC 2.3.1.15), no gene assigned.
- H2O + 1-tetradecanoyl-sn-glycerol 3-phosphate -> H+ + Glycerol-3-phosphate + Myristic acid in the cytosol. Lysophospholipase L1 (2-acylglycerophosphotidate, n-C14:0) (periplasm) (EC 3.1.1.5), no gene assigned.
- Glycerol-3-phosphate + Palmitoyl-ACP -> ACP + 1-hexadecanoyl-sn-glycerol 3-phosphate in the cytosol. glycerol-3-phosphate acyltransferase (C16:0) (EC 2.3.1.15), no gene assigned.
- Palmitoyl-ACP + 1-hexadecanoyl-sn-glycerol 3-phosphate -> ACP + 1,2-dihexadecanoyl-sn-glycerol 3-phosphate in the cytosol. 1-hexadecanoyl-sn-glycerol 3-phosphate O-acyltransferase (n-C16:0) (EC 2.3.1.51), no gene assigned.
- H2O + 1-hexadecanoyl-sn-glycerol 3-phosphate -> H+ + Glycerol-3-phosphate + Palmitate in the cytosol. Lysophospholipase L1 (2-acylglycerophosphotidate, n-C16:0) (periplasm) (EC 3.1.1.5), no gene assigned.
- Glycerol-3-phosphate + Hexadecenoyl-ACP -> ACP + 1-hexadec-9-enoyl-sn-glycerol 3-phosphate in the cytosol. glycerol-3-phosphate acyltransferase (C16:1) (EC 2.3.1.15), no gene assigned.
- Hexadecenoyl-ACP + 1-hexadec-9-enoyl-sn-glycerol 3-phosphate -> ACP + 1,2-dihexadec-9-enoyl-sn-glycerol 3-phosphate in the cytosol. 1-hexadec-7-enoyl-sn-glycerol 3-phosphate O-acyltransferase (n-C16:1) (EC 2.3.1.51), no gene assigned.
- H2O + 1-hexadec-9-enoyl-sn-glycerol 3-phosphate -> H+ + Glycerol-3-phosphate + hexadecenoate in the cytosol. Lysophospholipase L1 (2-acylglycerophosphotidate, n-C16:1) (periplasm) (EC 3.1.1.5), no gene assigned.
- Glycerol-3-phosphate + Octadecanoyl-ACP -> ACP + 1-octadecanoyl-sn-glycerol 3-phosphate in the cytosol. glycerol-3-phosphate acyltransferase (C18:0) (EC 2.3.1.15), no gene assigned.
- Octadecanoyl-ACP + 1-octadecanoyl-sn-glycerol 3-phosphate -> ACP + 1,2-dioctadecanoyl-sn-glycerol 3-phosphate in the cytosol. 1-octadecanoyl-sn-glycerol 3-phosphate O-acyltransferase (n-C18:0) (EC 2.3.1.51), no gene assigned.
- H2O + 1-octadecanoyl-sn-glycerol 3-phosphate -> H+ + Glycerol-3-phosphate + ocdca in the cytosol. Lysophospholipase L1 (2-acylglycerophosphotidate, n-C18:0) (periplasm) (EC 3.1.1.5), no gene assigned.
- Glycerol-3-phosphate + Palmitoyl-CoA -> CoA + 1-hexadecanoyl-sn-glycerol 3-phosphate in the cytosol. palmitoyl-glycerol-3-phosphate O-acyltransferase (EC 2.3.1.15), no gene assigned.
- Palmitoyl-CoA + 1-hexadecanoyl-sn-glycerol 3-phosphate -> CoA + 1,2-dihexadecanoyl-sn-glycerol 3-phosphate in the cytosol. palmitoyl-1-acylglycerol-3-phosphate O-acyltransferase (EC 2.3.1.51), no gene assigned.
- Myristoyl-CoA + 1-tetradecanoyl-sn-glycerol 3-phosphate -> CoA + 1,2-ditetradecanoyl-sn-glycerol 3-phosphate in the cytosol. myristoyl-1-acylglycerol-3-phosphate O-acyltransferase (EC 2.3.1.51), no gene assigned.
- H2O + 1-tetradec-7-enoyl-sn-glycerol 3-phosphate -> H+ + Glycerol-3-phosphate + tetradecenoate in the cytosol. Lysophospholipase L1 (2-acylglycerophosphotidate, n-C14:1) (periplasm) (EC 3.1.1.5), no gene assigned.
- ATP + CoA + H+ + tetradecenoate -> PPi + AMP + Tetradecenoyl-CoA in the cytosol. fatty-acid-CoA ligase (tetradecenoate transport via vectoral Co-A coupling) (EC 6.2.1.3), no gene assigned.
- Dodecanoyl-ACP + 1-dodecanoyl-sn-glycerol 3-phosphate -> ACP + 1,2-didodecanoyl-sn-glycerol 3-phosphate in the cytosol. 1-tetradecanoyl-sn-glycerol 3-phosphate O-acyltransferase (n-C12:0) (EC 2.3.1.51), no gene assigned.
- H2O + 1-dodecanoyl-sn-glycerol 3-phosphate -> H+ + Glycerol-3-phosphate + ddca in the cytosol. Lysophospholipase L1 (2-acylglycerophosphotidate, n-C12:0) (periplasm) (EC 3.1.1.5), no gene assigned.
- ATP + CoA + H+ + ddca -> PPi + AMP + Lauroyl-CoA in the cytosol. fatty-acid-CoA ligase (dodecanoate transport via vectoral Co-A coupling) (EC 6.2.1.3), no gene assigned.
- 2 S + Dethiobiotin -> BIOT + H2S in the cytosol. Dethiobiotin:sulfur sulfurtransferase (EC 2.8.1.6), no gene assigned.
- ATP + H+ + BIOT + Apo-[acetyl-CoA carboxylase] -> PPi + AMP + Holo-[acetyl-CoA carboxylase] in the cytosol. Biotin:apo-[acetyl-CoA:carbondioxide ligase (ADP-forming)] ligase (EC 6.3.4.15), no gene assigned.
- 2 S-Adenosyl-L-methionine + 2 H2S + Protein N6-(octanoyl)lysine -> 2 L-Methionine + 2 5'-Deoxyadenosine + Protein N6-(lipoyl)lysine in the cytosol. protein N6-(octanoyl)lysine:sulfur sulfurtransferase (EC 2.8.1.8), no gene assigned.
- S-Adenosyl-L-methionine + Dihydroflavodoxin + [Formate C-acetyltransferase]-glycine <-> L-Methionine + 5'-Deoxyadenosine + Flavodoxin semiquinone + [Formate C-acetyltransferase]-glycin-2-yl radical in the cytosol. Formate acetyltransferase-glycine (EC 1.97.1.4), no gene assigned.
- H2O + L-Methionine + trdox <-> trdrd + L-Methionine (S)-S-oxide in the cytosol. L-methionine:thioredoxin-disulfide S-oxidoreductase (EC 1.8.4.11, 1.8.4.13), no gene assigned.
- H2S2O3 + O-Acetyl-L-serine + trdrd -> Acetate + Sulfite + L-Cysteine + trdox in the cytosol. cysteine synthase (Thiosulfate) (EC 4.2.99.8, 2.5.1.47, 2.5.1.49), no gene assigned.
- Glycine + H+ + L-Cysteine + D-Xylulose5-phosphate + O-Acetyl-L-homoserine -> 3 H2O + CO2 + NH3 + Pyruvate + Acetate + GABA + 4-Methyl-5--2-phosphoethyl-thiazole in the cytosol. thiazole phosphate synthesis (xylulose 5-phosphate), yeast-specific, no gene assigned.
- H2O + trdox + Peptide-L-methionine <-> trdrd + Peptide-L-methionine (S)-S-oxide in the cytosol. peptide-L-methionine:thioredoxin-disulfide S-oxidoreductase (EC 1.8.4.11), no gene assigned.
- trdrd + Ribonucleoside diphosphate -> H2O + 2'-Deoxyribonucleoside diphosphate + trdox in the cytosol. 2'-Deoxyribonucleoside diphosphate:oxidized-thioredoxin (EC 1.17.4.1), no gene assigned.
- H2O + trdox + Peptide-L-methionine <-> trdrd + Peptide-L-methionine (R)-S-oxide in the cytosol. peptide-methionine:thioredoxin-disulfide S-oxidoreductase (EC 1.8.4.12), no gene assigned.
- Ribonucleoside triphosphate + trdrd -> H2O + 2'-Deoxyribonucleoside triphosphate + trdox in the cytosol. 2'-Deoxyribonucleoside triphosphate:oxydized-thioredoxin (EC 1.17.4.2), no gene assigned.
- Phosphate + 2 H+ + BET + trdrd -> H2O + Acetylphosphate + (CH3)3N + trdox in the cytosol. acetyl-phosphate trimethylamine:thioredoxin disulfide (EC 1.21.4.4), no gene assigned.
- NADH + Dulcose -> NAD + 3 H+ + Galactose in the cytosol. D-Galactose:NAD+ 1-oxidoreductase (EC 1.1.1.21), no gene assigned.
- beta D-Galactose <-> Galactose in the cytosol. aldose-1-epimerase (EC 5.1.3.3), no gene assigned.
- NADPH + Dulcose -> NADP + 3 H+ + Galactose in the cytosol. D-Galactose:NADP+ 1-oxidoreductase (EC 1.1.1.21), no gene assigned.
- H2O + sn-glycero-3-Phospho-1-inositol -> Glycerol-3-phosphate + L-Inositol in the cytosol. sn-Glycero-3-phospho-1-inositol glycerophosphohydrolase (EC 3.1.4.44, 3.1.4.46), no gene assigned.
- 5-10-Methylenetetrahydrofolate + FADH2 <-> FAD + 5-Methyltetrahydrofolate in the cytosol. 5-Methyltetrahyfrofolate:(acceptor) oxidoreductase (EC 1.5.1.20, 1.7.99.5), no gene assigned.
- H2O + Arylsulfate -> Sulfate + H+ + Phenol in the cytosol. Phenol sulfate sulfohydrolase (EC 3.1.6.1), no gene assigned.
- H2O + ATP + GTP + Sulfate -> Phosphate + PPi + GDP + APS in the cytosol. Sulfate adenyltransferase (EC 2.7.7.4), no gene assigned.
- H2O + S-Ribosylhomocysteine -> D-Ribose + Homocysteine in the cytosol. S-(5-deoxy-D-ribos-5-yl)-L-homocysteine homocysteine-lyase (EC 4.4.1.21), no gene assigned.
- H2O + Nebularine <-> D-Ribose + Purine in the cytosol. N-D-ribosylpurine ribohydrolase (EC 3.2.2.1), no gene assigned.
- Phosphate + H+ + Nebularine <-> Purine + Ribose 1-phosphate in the cytosol. Purine nucleoside:orthophosphate ribosyltransferase (EC 2.4.2.1), no gene assigned.
- Phosphate + N-D-Ribosylpyrimidine <-> Pyrimidine + Ribose 1-phosphate in the cytosol. Pyrimidine-nucleoside:orthophosphate alpha-D-ribosyltransferase (EC 2.4.2.2), no gene assigned.
- Citrate <-> Isocitrate in the cytosol. citrate hydro-lyase (EC 4.2.1.3), no gene assigned.
- ATP + CELB -> ADP + cellobiose 6-phoshate in the cytosol. ATP:cellobiose 6-phosphotransferase (EC 2.7.1.85), no gene assigned.
- H2O + Lactose-6-phosphate -> Phosphate + H+ + LACT in the cytosol. Lactose 6-phosphate galactohydrolase (EC 3.2.1.23), no gene assigned.
- H2O + LACT -> D-Glucose + Galactose in the cytosol. Lactose galactohydrolase (EC 3.2.1.108, 3.2.1.23), no gene assigned.
- Maltose + Maltohexaose <-> D-Glucose + Maltoheptaose in the cytosol. Amylomaltase (maltohexaose) (EC 2.4.1.25), no gene assigned.
- ATP + D-Glucose -> ADP + beta-D-Glucose 6-phosphate in the cytosol. Glucokinase (EC 2.7.1.2), no gene assigned.
- H2O + alpha-Methyl-D-glucoside <-> D-Glucose + Methanol in the cytosol. beta-glucosidase (methyl-alpha-D-glucoside) (EC 3.2.1.21), no gene assigned.
- H2O + beta-Methylglucoside <-> D-Glucose + Methanol in the cytosol. beta-glucosidase (EC 3.2.1.21), no gene assigned.
- H2O + Protein glutamate methyl ester <-> H+ + Methanol + Protein glutamate in the cytosol. Protein-L-glutamate-O4-methyl-ester acylhydrolase (EC 3.1.1.61), no gene assigned.
- S-Adenosyl-L-methionine + Protein glutamate -> S-Adenosyl-homocysteine + Protein glutamate methyl ester in the cytosol. S-Adenosyl-L-methionine:protein-L-glutamate O-methyltransferase (EC 2.1.1.80), no gene assigned.
- 2 S-Adenosyl-L-methionine + UroporphyrinogenIII <-> 2 S-Adenosyl-homocysteine + 4 H+ + Sirohydrochlorin in the cytosol. uroporphyrinogen methyltransferase (EC 2.1.1.107), no gene assigned.
- Fe2+ + Sirohydrochlorin <-> 2 H+ + Siroheme in the cytosol. sirohydrochlorin ferrochelatase, no gene assigned.
- NAD + Dihydrolipoamide <-> NADH + H+ + Lipoamide in the cytosol. Dihydrolipoamide:NAD+ oxidoreductase (EC 1.8.1.4), no gene assigned.
- H2O + Brachiose -> 2 D-Glucose in the cytosol. Isomaltose 6-alpha-D-glucanohydrolase (EC 3.2.1.10), no gene assigned.
- H2O + N-Acetyl-O-acetylneuraminate -> Acetate + H+ + Neu5Ac in the cytosol. N-Acyl-O-acetylneuraminate O-acetylesterase (EC 3.1.1.53), no gene assigned.
- NADH + H+ + 3-Oxo-2-methylpropanoate -> NAD + 3-Hydroxyisobutyrate in the cytosol. 3-Hydroxy-2-methylpropanoate:NAD+ oxidoreductase (EC 1.1.1.31, 1.1.1.35), no gene assigned.
- H2O + Pyrimidine 5'-nucleotide -> 3 H+ + ribose-5-phosphate + Pyrimidine in the cytosol. Pyrimidine-5'-nucleotide phosphoribo(deoxyribo)hydrolase (EC 3.2.2.10), no gene assigned.
- H2O + N-D-Ribosylpyrimidine -> H+ + D-Ribose + Pyrimidine in the cytosol. N-D-Ribosylpyrimidine ribohydrolase (EC 3.2.2.8), no gene assigned.
- H2O + NTP -> Phosphate + H+ + NDP in the cytosol. NTP phosphohydrolase (EC 3.6.1.15), no gene assigned.
- NADPH + H+ + 5-Dehydroshikimate -> NADP + Shikimate in the cytosol. Shikimate:NADP+ 5-oxidoreductase (EC 1.1.1.25), no gene assigned.
- NADH + H+ + 2-Oxopropanal -> NAD + Lactaldehyde in the cytosol. Lactaldehyde:NAD+ 1-oxidoreductase (EC 1.1.1.21), no gene assigned.
- NADPH + H+ + Lactaldehyde -> NADP + 1,2-Propanediol in the cytosol. Propane-1,2-diol:NAD+ 1-oxidoreductase (EC 1.1.1.21), no gene assigned.
- Glutaryl-CoA + Dihydrolipoamide <-> CoA + S-Glutaryldihydrolipoamide in the cytosol. Glutaryl-CoA:dihydrolipoamide S-succinyltransferase (EC 2.3.1.61), no gene assigned.
- H2O + 3-Lysolecithin -> Carboxylic acid + H+ + Glycerophosphocholine in the cytosol. 2-Acyl-sn-glycero-3-phosphocholine acylhydrolase (EC 3.1.1.5), no gene assigned.
- H2O + D-O-Phosphoserine -> Phosphate + H+ + D-Serine in the cytosol. D-O-Phosphoserine phosphohydrolase (EC 3.1.3.3), no gene assigned.
- H2O + NAD + 2-Propyn-1-al -> NADH + 2 H+ + Propynoate in the cytosol. 2-Propyn-1-al:NAD+ oxidoreductase (EC 1.2.1.3), no gene assigned.
- dTDPglucose <-> dTDP-galactose in the cytosol. dTDPglucose 4-epimerase (EC 5.1.3.2), no gene assigned.
- 2-Oxo-3-hydroxyisovalerate -> ALCTT in the cytosol. 2-Acetolactate methylmutase (EC 5.4.99.3, 1.1.1.86), no gene assigned.
- H2O + 3'-Ribonucleotide -> Phosphate + H+ + Ribonucleoside in the cytosol. 3'-Ribonucleotide phosphohydrolase (EC 3.1.3.6), no gene assigned.
- (2R,3S)-2,3-Dimethylmalate <-> H2O + Dimethylmaleic acid in the cytosol. (2R,3S)-2,3-dimethylmalate hydro-lyase (dimethylmaleate-forming) (EC 4.2.1.85), no gene assigned.
- H2O + 2',3'-Cyclic nucleotide -> Nucleoside 3'-phosphate in the cytosol. Nucleoside-2',3'-cyclic-phosphate 3'-nucleotidohydrolase (EC 3.1.4.16), no gene assigned.
- 4 NADPH + 2 H+ + Selenite -> 3 H2O + 4 NADP + Selenide in the cytosol. Hydrogen selenide:NADP+ oxidoreductase (EC 1.8.1.2), no gene assigned.
- H2O + Galactosylglycerol -> Glycerol + Galactose in the cytosol. Galactosylglycerol galactohydrolase (EC 3.2.1.23), no gene assigned.
- NAD + (S,S)-2,3-Butanediol <-> NADH + H+ + (S)-Acetoin in the cytosol. (S,S)-Butane-2,3-diol:NAD+ oxidoreductase (EC 1.1.1.76), no gene assigned.
- H2O + Digalactosylceramide -> Galactose + Cerebroside in the cytosol. Digalactosylceramide galactohydrolase (EC 3.2.1.22), no gene assigned.
- H2O + N-Acetylmuramoyl-Ala <-> L-Alanine + N-Acetyl-D-muramoate in the cytosol. N-Acetylmuramoyl-Ala amidohydrolase (EC 3.5.1.28), no gene assigned.
- H2O + N-Acetylmuramoyl-Ala <-> L-Alanine + N-Acetylmuramate in the cytosol. N-Acetylmuramoyl-Ala amidohydrolase (EC 3.5.1.28), no gene assigned.
- H2O + Globoside -> N-Acetyl-D-chondrosamine + Trihexosylceramide in the cytosol. Trihexosylceramide N-acetylhexosaminohydrolase (EC 3.2.1.52), no gene assigned.
- 3-Phospho-D-erythronate <-> H2O + Phosphoenol-4-deoxy-3-tetrulosonate in the cytosol. 3-Phospho-D-erythronate hydro-lyase (EC 4.2.1.11), no gene assigned.
- NADP + Phosphate + L-Glutamate1-semialdehyde <-> NADPH + L-Glutamyl 1-phosphate in the cytosol. (S)-4-Amino-5-oxopentanoate:NADP+ 5-oxidoreductase (EC 1.2.1.41), no gene assigned.
- NADH + H+ + Androstanolone -> NAD + Androstan-3alpha,17beta-diol in the cytosol. Androstan-3alpha,17beta-diol:NAD+ oxidoreductase (EC 1.1.1.53), no gene assigned.
- H2O + Glycodeoxycholate <-> Glycine + Deoxycholate in the cytosol. Glycodeoxycholate amidohydrolase (EC 3.5.1.24), no gene assigned.
- H2O + Taurodeoxycholate <-> Taurine + Deoxycholate in the cytosol. Taurodeoxycholate amidohydrolase (EC 3.5.1.24), no gene assigned.
- H2O + 1-Alkenylglycerophosphocholine -> H+ + Glycerophosphocholine + Alkenate in the cytosol. 1-(1-Alkenyl)-sn-glycero-3-phosphocholine acylhydrolase (EC 3.1.1.5), no gene assigned.
- UDP-galactose + N-Acetyllactosamine <-> UDP + alpha-D-Galactosyl-1,3-beta-D-galactosyl-1,4-N-acetyl-D-glucosamine in the cytosol. UDPgalactose:beta-D-galactosyl-1,4-N-acetyl-D-glucosamine (EC 2.4.1.87), no gene assigned.
- UDP-galactose + beta-D-Galactosyl-beta-1,4-N-acetyl-D-glucosaminylglycopeptide <-> UDP + alpha-D-Galactosyl-1,3-D-galactosylbeta-1,4-N-acetyglucosaminyl- glycopeptide in the cytosol. UDPgalactose:beta-D-galactosyl-beta-1,4-N-acetyl-D-glucosaminyl- (EC 2.4.1.87), no gene assigned.
- H2O + ATP + Selenomethionine <-> Phosphate + PPi + Se-Adenosylselenomethionine in the cytosol. ATP:L-methione S-adenosyltransferase (EC 2.5.1.6), no gene assigned.
- NADPH + H+ + GDP-4-oxo-L-rhamnose -> NADP + GDP-L-rhamnose in the cytosol. dTDP-6-deoxy-L-mannose:NADP+ 4-oxidoreductase (EC 1.1.1.133), no gene assigned.
- NAD + 5beta-Cholestane-3alpha,7alpha,26-triol <-> NADH + H+ + 3alpha,7alpha-Dihydroxy-5beta-cholestan-26-al in the cytosol. rxn03282 (EC 1.1.1.1), no gene assigned.
- H2O + NAD + 3alpha,7alpha-Dihydroxy-5beta-cholestan-26-al -> NADH + 2 H+ + 3alpha,7alpha-Dihydroxy-5beta-cholestanate in the cytosol. 3alpha,7alpha-Dihydroxy-5beta-cholestan-26-al:NAD+ oxidoreductase (EC 1.2.1.3), no gene assigned.
- H2O + Selenocystathionine <-> NH3 + 2-Oxobutyrate + Selenocysteine in the cytosol. Selenocystathionine Lysteine-lyase (deaminating) (EC 4.4.1.1), no gene assigned.
- H2O + Se-Adenosylselenohomocysteine <-> Adenosine + Selenohomocysteine in the cytosol. Se-Adenosylselenohomocysteine hydrolase (EC 3.3.1.1), no gene assigned.
- ATP + NH3 + Undecaprenyl-diphospho-N-acetylmuramoyl--N-acetylglucosamine-L-ala-D-glu-meso-2-6-diaminopimeloyl-D-ala-D-ala -> ADP + Phosphate + H+ + Undecaprenyl-diphospho-N-acetylmuramoyl-(N-acetylglucosamine)-L-alanyl-D-glutaminyl-meso-2,6-diaminopimeloyl-D-alanyl-D-alanine in the cytosol. Undecaprenyl-diphospho-N-acetylmuramoyl-(N-acetylglucosamine)- (EC 6.3.1.2), no gene assigned.
- H2O + GA1 -> Galactose + GA2 in the cytosol. Gal-beta1->3GalNAc-beta1->4Gal-beta1->4Glc-beta1->1'Cer (EC 3.2.1.23), no gene assigned.
- H2O + GA2 -> N-Acetyl-D-chondrosamine + LacCer in the cytosol. beta-D-Galactosyl-1,4-beta-D-glucosylceramide (EC 3.2.1.52), no gene assigned.
- H2O + GQ1 -> Neu5Ac + GT1b in the cytosol. Acylneuraminyl hydrolase (EC 3.2.1.18), no gene assigned.
- H2O + GT1b -> Neu5Ac + GD1b in the cytosol. rxn03467 (EC 3.2.1.18), no gene assigned.
- trans-3-Chloro-2-propene-1-ol -> 2 H+ + 3-Chloroallyl aldehyde in the cytosol. rxn03548 (EC 1.1.1.1), no gene assigned.
- H2O + 3-Chloroallyl aldehyde -> 3 H+ + cis-3-Chloroacrylic acid in the cytosol. ADPglucose:sn-glycerol-3-phosphate 2-beta-D-glucosyltransferase (EC 1.2.1.3), no gene assigned.
- cis-3-Chloro-2-propene-1-ol -> 2 H+ + 3-Chloroallyl aldehyde in the cytosol. rxn03549 (EC 1.1.1.1), no gene assigned.
- Isopentenyldiphosphate + all-trans-Hexaprenyl diphosphate -> PPi + all-trans-Heptaprenyl diphosphate in the cytosol. trans-hexaprenyltranstransferase (EC 2.5.1.30), no gene assigned.
- NADPH + H+ + 2-Aminomalonate semialdehyde -> NADP + L-Serine in the cytosol. L-serine:NADP+ 3-oxidoreductase (EC 1.1.1.276), no gene assigned.
- L-Serine + CDP-diacylglycerol -> CMP + phosphatidylserine (Ecoli) in the cytosol. Phosphatidylserine syntase (Ecoli) (EC 2.7.8.8), no gene assigned.
- H+ + phosphatidylserine (Ecoli) -> CO2 + Phosphatidylethanolamine (Ecoli) in the cytosol. Phosphatidylserine decarboxylase (Ecoli) (EC 4.1.1.65), no gene assigned.
- NADPH + H+ + GDP-4-keto-6-L-deoxygalactose -> NADP + GDP-L-fucose in the cytosol. rxn04866 (EC 1.1.1.271), no gene assigned.
- GDP-L-fucose + beta-D-Galactosyl-R <-> GDP + alpha-L-Fucosyl-1,2-beta-D-galactosyl-R in the cytosol. GDP-L-fucose:beta-D-galactosyl-R 2-fucosyltransferase (EC 2.4.1.69), no gene assigned.
- NADH + H+ + L-Sorbose -> NAD + L-Iditol in the cytosol. L-iditol:NAD+ 2-oxidoreductase (EC 1.1.1.14), no gene assigned.
- NADPH + H+ + CoA-disulfide -> NADP + 2 CoA in the cytosol. CoA:NADP+ oxidoreductase (EC 1.8.1.14), no gene assigned.
- Isopentenyldiphosphate + all trans Decaprenyl diphosphate -> PPi + Bactoprenyl diphosphate in the cytosol. di-trans,poly-cis-decaprenyl-diphosphate:isopentenyl-diphosphate (EC 2.5.1.31), no gene assigned.
- Undecaprenyl-diphospho-N-acetylmuramoyl--N-acetylglucosamine-L-ala-D-glu-meso-2-6-diaminopimeloyl-D-ala-D-ala + two linked disacharide pentapeptide murein units (uncrosslinked, middle of chain) <-> Bactoprenyl diphosphate + three linked disacharide pentapeptide murein units (uncrosslinked, middle of chain) in the cytosol. murein polymerizing transglycosylase 2 (three linked units), no gene assigned.
- three linked disacharide pentapeptide murein units (uncrosslinked, middle of chain) <-> 2 D-Alanine + three disacharide linked murein units (pentapeptide crosslinked tetrapeptide (A2pm->D-ala) tetrapeptide corsslinked tetrapeptide (A2pm->D-ala)) (middle of chain) in the cytosol. murein crosslinking transpeptidase 1A:(A2pm->D-ala) (periplasm), no gene assigned.
- H2O + two disacharide linked murein units, pentapeptide crosslinked tetrapeptide (A2pm->D-ala) (middle of chain) <-> D-Alanine + two disacharide linked murein units, tetrapeptide corsslinked tetrapeptide (A2pm->D-ala) (middle of chain) in the cytosol. murein D,D-carboxypeptidase (murein5px4p) (periplasm) (EC 3.4.16.4), no gene assigned.
- H2O + three disacharide linked murein units (pentapeptide crosslinked tetrapeptide (A2pm->D-ala) tetrapeptide corsslinked tetrapeptide (A2pm->D-ala)) (middle of chain) <-> D-Alanine + three disacharide linked murein units (tetrapeptide crosslinked tetrapeptide (A2pm->D-ala) & tetrapeptide corsslinked tetrapeptide (A2pm->D-ala)) (middle of chain) in the cytosol. murein D,D-carboxypeptidase (murein5px4px4p) (periplasm) (EC 3.4.16.4), no gene assigned.
- H2O + two linked disacharide pentapeptide murein units (uncrosslinked, middle of chain) <-> D-Alanine + two linked disacharide pentapeptide and tetrapeptide murein units (uncrosslinked, middle of chain) in the cytosol. murein D,D-carboxypeptidase (murein5p5p) (periplasm) (EC 3.4.16.4), no gene assigned.
- H2O + two linked disacharide pentapeptide and tetrapeptide murein units (uncrosslinked, middle of chain) <-> D-Alanine + two linked disacharide tetrapeptide murein units (uncrosslinked, middle of chain) in the cytosol. murein D,D-carboxypeptidase (murein5p4p) (periplasm) (EC 3.4.16.4), no gene assigned.
- H2O + two linked disacharide pentapeptide and tripeptide murein units (uncrosslinked, middle of chain) <-> D-Alanine + two linked disacharide tetrapeptide and tripeptide murein units (uncrosslinked, middle of chain) in the cytosol. murein D,D-carboxypeptidase (murein5p3p) (periplasm) (EC 3.4.16.4), no gene assigned.
- H2O + two linked disacharide tetrapeptide murein units (uncrosslinked, middle of chain) <-> D-Alanine + two linked disacharide tetrapeptide and tripeptide murein units (uncrosslinked, middle of chain) in the cytosol. murein L,D-carboxypeptidase (murein4p4p) (periplasm) (EC 3.4.17.13), no gene assigned.
- H2O + two linked disacharide tetrapeptide and tripeptide murein units (uncrosslinked, middle of chain) <-> D-Alanine + two linked disacharide tripeptide murein units (uncrosslinked, middle of chain) in the cytosol. murein L,D-carboxypeptidase (murein4p3p) (periplasm) (EC 3.4.17.13), no gene assigned.
- H2O + two disacharide linked murein units, pentapeptide crosslinked tetrapeptide (A2pm->D-ala) (middle of chain) <-> two linked disacharide pentapeptide and tetrapeptide murein units (uncrosslinked, middle of chain) in the cytosol. murein D,D-endopeptidase (murein5px4p) (periplasm), no gene assigned.
- H2O + 5'-Ribonucleotide -> Phosphate + H+ + Ribonucleoside in the cytosol. 5'-ribonucleotide phosphohydrolase (EC 3.1.3.5), no gene assigned.
- H2O + O2 + Prenyl-L-cysteine -> H2O2 + L-Cysteine + Prenal in the cytosol. S-prenyl-L-cysteine:oxygen oxidoreductase (EC 1.8.3.5), no gene assigned.
- NADH + NH3 + 2-Oxo acid -> H2O + NAD + alpha-Amino acid in the cytosol. rxn05778 (EC 1.4.1.1, 1.4.1.2, 1.4.1.3, 1.4.1.4, 1.4.1.5, 1.4.1.7, 1.4.1.8, 1.4.1.9, 1.4.1.10, 1.4.1.12, 1.4.1.15, 1.4.1.19, 1.4.1.20), no gene assigned.
- NADPH + NH3 + 2-Oxo acid -> H2O + NADP + alpha-Amino acid in the cytosol. rxn05779 (EC 1.4.1.1, 1.4.1.2, 1.4.1.3, 1.4.1.4, 1.4.1.5, 1.4.1.7, 1.4.1.8, 1.4.1.9, 1.4.1.10, 1.4.1.12, 1.4.1.15, 1.4.1.19, 1.4.1.20), no gene assigned.
- H2O + NAD + RCHO -> NADH + Carboxylic acid + 2 H+ in the cytosol. Aldehyde:NAD+ oxidoreductase (EC 1.2.1.3), no gene assigned.
- NADH + H+ + Ketone -> NAD + Secondary alcohol in the cytosol. Secondary_alcohol:NAD+ oxidoreductase (EC 1.1.1.1), no gene assigned.
- NADPH + H+ + RCHO -> NADP + 1-Alcohol in the cytosol. primary_alcohol:NADP+ oxidoreductase (EC 1.1.1.2, 1.1.1.71), no gene assigned.
- H2O + Phosphate monoester -> Phosphate + Alcohol + H+ in the cytosol. Orthophosphoric-monoester phosphohydrolase (alkaline optimum) (EC 3.1.3.1, 3.1.3.2), no gene assigned.
- 2 S-Adenosyl-L-methionine + S + Dethiobiotin -> 2 L-Methionine + BIOT + 2 5'-Deoxyadenosine in the cytosol. Dethiobiotin:sulfur sulfurtransferase (EC 2.8.1.6), no gene assigned.
- 2 NADH + H+ + L-Histidine -> H2O + 2 NAD + L-Histidinal in the cytosol. L-Histidinal:NAD+ oxidoreductase (EC 1.1.1.23), no gene assigned.
- 2 H2O + Lecithin -> 2 Carboxylic acid + 2 H+ + Glycerophosphocholine in the cytosol. 2-Lysophosphatidylcholine acylhydrolase (EC 3.1.1.5), no gene assigned.
- Ornithine + 2-Oxo acid <-> H+ + L-Glutamate5-semialdehyde + L-Amino acid in the cytosol. L-Ornithine:2-oxo-acid aminotransferase (EC 2.6.1.13), no gene assigned.
- NADH + L-Glutamyl 5-phosphate <-> NAD + Phosphate + L-Glutamate5-semialdehyde in the cytosol. glutamate-5-semialdehyde dehydrogenase (EC 1.2.1.41), no gene assigned.
- H2O + Triglyceride -> Carboxylic acid + H+ + 1,2-Diacyl-sn-glycerol in the cytosol. triacylglycerol acylhydrolase (EC 3.1.1.3, 3.1.1.34, 3.1.1.79), no gene assigned.
- H2O + 1,2-Diacyl-sn-glycerol -> Carboxylic acid + H+ + 2-Glyceride in the cytosol. 1,2-Diacyl-sn-glycerol acylhydrolase (EC 3.1.1.3), no gene assigned.
- NADH + H+ + trans-2,3-Dehydroacyl-[acyl-carrier protein] -> NAD + Acyl-[acyl-carrier protein] in the cytosol. acyl-[acyl-carrier-protein]:NAD+ oxidoreductase (EC 1.3.1.9), no gene assigned.
- NADPH + H+ + trans-2,3-Dehydroacyl-[acyl-carrier protein] -> NADP + Acyl-[acyl-carrier protein] in the cytosol. Acyl-[acyl-carrier protein]:NADP+ oxidoreductase (A-specific) (EC 1.3.1.10, 1.3.1.39), no gene assigned.
- NADH + H+ + Q -> NAD + QH2 in the cytosol. NADH:ubiquinone oxidoreductase (EC 1.6.5.3), no gene assigned.
- H2O + Protein glutamine -> NH3 + Protein glutamate in the cytosol. Protein glutamine amidohydrolase (EC 3.5.1.44), no gene assigned.
- UDP-galactose + beta-D-Galactosyl-1,4-N-acetyl-D-glucosaminyl-R <-> UDP + alpha-D-Galactosyl-1,3-beta-D-galactosyl-1,4-N-acetyl-D- glucosaminyl-R in the cytosol. UDPgalactose:beta-D-galactosyl-1,4-N-acetyl-D-glucosaminide (EC 2.4.1.87), no gene assigned.
- S-Adenosyl-L-methionine + DNA adenine -> S-Adenosyl-homocysteine + H+ + DNA 6-methylaminopurine in the cytosol. rxn06285 (EC 2.1.1.72), no gene assigned.
- S-Adenosyl-L-methionine + DNA cytosine -> S-Adenosyl-homocysteine + H+ + DNA N4-methylcytosine in the cytosol. S-Adenosyl-L-methionine:DNA-cytosine N-methyltransferase (EC 2.1.1.113), no gene assigned.
- tRNA uridine -> tRNA pseudouridine in the cytosol. tRNA-uridine uracilmutase (EC 5.4.99.12), no gene assigned.
- H2O + alpha-L-Fucoside -> Alcohol + L-Fucose in the cytosol. alpha-L-fucoside fucohydrolase (EC 3.2.1.51), no gene assigned.
- H2O + GM3 -> Neu5Ac + LacCer in the cytosol. rxn06394 (EC 3.2.1.18), no gene assigned.
- 3 NADP + 9 H+ + Selenite -> 3 H2O + 3 NADPH + Selenide in the cytosol. Hydrogen selenide:NADP+ oxidoreductase (EC 1.8.1.2), no gene assigned.
- 5-10-Methylenetetrahydrofolate + FADH2 + tRNA UpsiC -> FAD + Tetrahydrofolate + tRNA TpsiC in the cytosol. 5,10-Methylenetetrahydrofolate:tRNA-UpsiC (EC 2.1.1.74), no gene assigned.
- Base Q + tRNA guanine -> H+ + Guanine + tRNA queuine in the cytosol. tRNA-guanine:queuine tRNA-ribosyltransferase (EC 2.4.2.29), no gene assigned.
- NAD + Protein dithiol -> NADH + H+ + Protein disulfide in the cytosol. NADH:protein-disulfide oxidoreductase (EC 1.8.1.8), no gene assigned.
- NADP + Protein dithiol <-> NADPH + H+ + Protein disulfide in the cytosol. NADPH:protein-disulfide oxidoreductase (EC 1.8.1.8), no gene assigned.
- UDP-glucose + (Glycerophosphate)n <-> UDP + alpha-D-Glucosylpoly(glycerol phosphate) in the cytosol. UDPglucose:poly(glycerol-phosphate) alpha-D-glucosyltransferase (EC 2.4.1.52), no gene assigned.
- H2O + S-(2-Hydroxyacyl)glutathione -> GSH + 2-Hydroxy carboxylate in the cytosol. S-(2-Hydroxyacyl)glutathione hydrolase (EC 3.1.2.6), no gene assigned.
- 2 GSH + 2 H+ + Arsenate <-> H2O + Oxidized glutathione + Arsenite in the cytosol. arsenate reductase (EC 1.20.4.1), no gene assigned.
- H2O + N-Substituted aminoacyl-tRNA -> H+ + tRNA + N-Substituted amino acid in the cytosol. Aminoacyl-tRNA aminoacylhydrolase (EC 3.1.1.29), no gene assigned.
- H2O + DGDG -> Galactose + MGDG in the cytosol. Digalactosyl-diacylglycerol galactohydrolase (EC 3.2.1.22), no gene assigned.
- H2O + GD1a -> Neu5Ac + GM1 in the cytosol. rxn06760 (EC 3.2.1.18), no gene assigned.
- H2O + GM1 -> Galactose + GM2 in the cytosol. D-Galactosyl-N-acetyl-D-galactosaminyl-(N-acetylneuraminyl)-D- (EC 3.2.1.23), no gene assigned.
- H2O + GM2 -> Neu5Ac + GA2 in the cytosol. rxn06752 (EC 3.2.1.18), no gene assigned.
- H2O + Cyanoglycoside -> D-Glucose + Cyanohydrin in the cytosol. Cyanoglycoside glucohydrolase (EC 3.2.1.21), no gene assigned.
- UDP-glucose + 1,2-Diacyl-3-O-(alpha-D-glucopyranosyl)-sn-glycerol <-> UDP + Glcalpha1->2Glcalpha1->3acyl2Gro in the cytosol. UDP-glucose:1,2-diacyl-3-O-(alpha-D-glucopyranosyl)-sn-glycerol (EC 2.4.1.208), no gene assigned.
- cis-3-Chloro-2-propene-1-ol -> 2 H+ + cis-3-Chloroallyl aldehyde in the cytosol. rxn06889 (EC 1.1.1.1), no gene assigned.
- H2O + Formyl-L-methionyl peptide <-> Formate + H+ + Methionyl peptide in the cytosol. Formyl-L-methionyl peptide amidohydrolase (EC 3.5.1.88), no gene assigned.
- 2 H+ + O2- + Reduced rubredoxin <-> H2O2 + Oxidized rubredoxin in the cytosol. rubredoxin:superoxide oxidoreductase (EC 1.15.1.2), no gene assigned.
- H2O + Amide -> NH3 + Carboxylic acid in the cytosol. rxn07056 (EC 3.5.1.1, 3.5.1.2, 3.5.1.3, 3.5.1.4, 3.5.1.5, 3.5.1.6, 3.5.1.12, 3.5.1.19, 3.5.1.20, 3.5.1.29, 3.5.1.30, 3.5.1.35, 3.5.1.38, 3.5.1.42, 3.5.1.43, 3.5.1.44), no gene assigned.
- UDPglucuronate + N-Acetyl-beta-D-galactosaminyl-(1->4)-beta-D- glucuronosylproteoglycan <-> UDP + beta-D-Glucuronosyl-(1->3)-N-acetyl-beta-D-galactosaminyl-(1->4)- beta-D-glucuronosylproteoglycan in the cytosol. alpha-D-glucuronate:N-acetyl-beta-D-galactosaminyl-(1->4)-beta-D- (EC 2.4.1.226), no gene assigned.